Propanoate degradation in Gordonia effusa NBRC 100432

Class: Organic acid metabolism. Proteins placed by automatic annotation (unreviewed entries).

Member: aconitate hydratase (EC 4.2.1.3); 2-methylisocitrate dehydratase (EC 4.2.1.99). Genes: acn (GOEFS_105_00040, H0R4J2)
  citrate = D-threo-isocitrate [RHEA:10336]
  (2S,3R)-3-hydroxybutane-1,2,3-tricarboxylate = 2-methyl-cis-aconitate + H2O [RHEA:17941]
Member: methylisocitrate lyase (EC 4.1.3.30). Genes: prpB (GOEFS_128_00310, H0R6R2)
  (2S,3R)-3-hydroxybutane-1,2,3-tricarboxylate = pyruvate + succinate [RHEA:16809]
Member: 2-methylisocitrate dehydratase (EC 4.2.1.99). Genes: leuC (GOEFS_052_00010, H0QZS7)
  (2S,3R)-3-hydroxybutane-1,2,3-tricarboxylate = 2-methyl-cis-aconitate + H2O [RHEA:17941]
